A KEGG organism pathway
Organism: Fluviibacter phosphoraccumulans (Prokaryotes > Bacteria > Betaproteobacteria > Fluviibacter)
Derived from the reference map by orthology, which does not show that the pathway is active here.
Only part of this genome's gene assignments is listed here.

## Reaction sequence 1
Step 1: UDP-glucose => UDP-glucuronate. UDP-glucose + H2O + 2 NAD+ <=> UDP-glucuronate + 2 NADH + 2 H+ (R00286, EC 1.1.1.22). Catalysed by UDPglucose 6-dehydrogenase: SHINM1_014250, SHINM1_018110.
Step 2: UDP-glucuronate <=> UDP-D-galacturonate (R01385, EC 5.1.3.6). Catalysed by UDP-glucuronate 4-epimerase: uge (SHINM1_014800).

This pathway is Ascorbate and aldarate metabolism - Fluviibacter phosphoraccumulans.
KEGG pathway fpho00053
Class: Metabolism > Carbohydrate metabolism

## Modules complete in this genome
  UDP-GlcA/GalA biosynthesis, UDP-Glc => UDP-GlcA => UDP-GalA (M00999)
